MapMan bin: Cell wall organisation > hemicellulose > arabinogalactan > biosynthesis > beta-1,6-galactosyltransferase
Species: Elaeis guineensis
Database: MapMan bin assignment (PLAZA 5.0)
Identifier: 21.2.5.1.2
Parent bin: Cell wall organisation > hemicellulose > arabinogalactan > biosynthesis

Genes assigned to this bin (3):
- p5.00_sc01754_p0001
- p5.00_sc00156_p0001
- p5.00_sc00389_p0019
